L-cysteine biosynthesis in Algoriphagus halophilus

Class: Amino-acid biosynthesis. Proteins placed by automatic annotation (unreviewed entries).

Sub-pathway: L-cysteine from L-serine
Step 2 of 2: cysteine synthase (EC 2.5.1.47). Genes: SAMN05444394_4148 (A0A1N6HZ71)
  O-acetyl-L-serine + hydrogen sulfide = L-cysteine + acetate [RHEA:14829]

Not placed at a step:
Other members. Genes: SAMN05444394_4147 (A0A1N6HYY0)
